One subsystem of EMBL GEMs Flavobacterium psychrophilum JIP02 86, a genome-scale metabolic model of Flavobacterium psychrophilum JIP02 86: 10 reactions.
The model file names no subsystems; reactions are grouped by the subsystem or pathway that their identifiers have in BiGG, VMH, KEGG or MetaCyc, so a group may be only a fragment of its pathway.

- 3 H+ + (S)-Methylmalonyl-CoA + 2 Nicotinamide adenine dinucleotide phosphate - reduced + Arachidic acid => CO2 + Coenzyme A + H2O + 2 Nicotinamide adenine dinucleotide phosphate + Methyl behenic acid in the cytosol. FASm220, no gene assigned.
- 3 H+ + (S)-Methylmalonyl-CoA + 2 Nicotinamide adenine dinucleotide phosphate - reduced + Methyl behenic acid => CO2 + Coenzyme A + H2O + 2 Nicotinamide adenine dinucleotide phosphate + Dimethyl lignoceric acid in the cytosol. FASm240, no gene assigned.
- 3 H+ + (S)-Methylmalonyl-CoA + 2 Nicotinamide adenine dinucleotide phosphate - reduced + Dimethyl lignoceric acid => CO2 + Coenzyme A + H2O + 2 Nicotinamide adenine dinucleotide phosphate + Tri-methyl hexacosanoate in the cytosol. FASm260, no gene assigned.
- 3 H+ + (S)-Methylmalonyl-CoA + 2 Nicotinamide adenine dinucleotide phosphate - reduced + Tri-methyl hexacosanoate => CO2 + Coenzyme A + H2O + 2 Nicotinamide adenine dinucleotide phosphate + Tetra-methyl octacosanoate in the cytosol. FASm280, no gene assigned.
- 2 H+ + 2 Tetra-methyl octacosanoate + Phthiocerol A => 2 H2O + Phthiocerol dimycocerosate A (Mtb) in the cytosol. PDIMAS, no gene assigned.
- 5 L Glutamyl L alanine => L-Alanine + 5-Oxoproline in the cytosol. GGLUCT2, no gene assigned.
- 14 H+ + 2 Malonyl-CoA + 2 (S)-Methylmalonyl-CoA + 10 Nicotinamide adenine dinucleotide phosphate - reduced + Eicosanoyl-ACP (n-C20:0) => 2 CO2 + 4 Coenzyme A + 5 H2O + 10 Nicotinamide adenine dinucleotide phosphate + Phthiocerol precursor bound ACP in the cytosol. PREPTHS, no gene assigned.
- H2O + Phthiocerol precursor bound ACP => Acyl carrier protein + H+ + Phthiocerol precursor in the cytosol. PREPHACPH, no gene assigned.
- H+ + Phthiocerol precursor => CO2 + Phthiodolone in the cytosol. PHTHDLS, no gene assigned.
- S-Adenosyl-L-methionine + Nicotinamide adenine dinucleotide phosphate - reduced + Phthiodolone => S-Adenosyl-L-homocysteine + Nicotinamide adenine dinucleotide phosphate + Phthiocerol A in the cytosol. PHTHS, no gene assigned.

Subsystem: Membrane Metabolism